A KEGG organism pathway
Organism: Sodalis glossinidius (Prokaryotes > Bacteria > Enterobacteria > Sodalis)
Projected from a reference pathway through KEGG orthologs, so not all of it need apply to this organism.

Reactions
  sn-Glycerol 3-phosphate => 1-Acyl-sn-glycerol 3-phosphate. sn-Glycerol 3-phosphate + Acyl-CoA <=> 1-Acyl-sn-glycerol 3-phosphate + CoA (R00851, EC 2.3.1.15). Catalysed by glycerol-3-phosphate O-acyltransferase: SG2142.
  1-Acyl-sn-glycerol 3-phosphate => Phosphatidate. Phosphatidate + CoA <=> 1-Acyl-sn-glycerol 3-phosphate + Acyl-CoA (R02241, EC 2.3.1.51). Catalysed by 1-acyl-sn-glycerol-3-phosphate acyltransferase: SG0276.
  Glycerol => sn-Glycerol 3-phosphate. ATP + Glycerol <=> ADP + sn-Glycerol 3-phosphate (R00847, EC 2.7.1.30). Catalysed by glycerol kinase: SG2172.
  Acyl phosphate + sn-Glycerol 3-phosphate => 1-Acyl-sn-glycerol 3-phosphate. Acyl phosphate + sn-Glycerol 3-phosphate <=> 1-Acyl-sn-glycerol 3-phosphate + Orthophosphate (R12241, EC 2.3.1.275). Catalysed by acyl phosphate:glycerol-3-phosphate acyltransferase: SG0255.
  1,2-Diacyl-sn-glycerol => Phosphatidate. ATP + 1,2-Diacyl-sn-glycerol <=> ADP + Phosphatidate (R02240, EC 2.7.1.107). Catalysed by diacylglycerol kinase (ATP): SG0295.
  Acyl-[acyl-carrier protein] => Acyl phosphate. Acyl-[acyl-carrier protein] + Orthophosphate <=> Acyl phosphate + Acyl-carrier protein (R12240, EC 2.3.1.274). Catalysed by phosphate acyltransferase: SG1057.

This pathway is Glycerolipid metabolism - Sodalis glossinidius.
KEGG pathway sgl00561
Class: Metabolism > Lipid metabolism
